RNA processing > organelle machinery > post-transcriptional gene expression regulation > plastidial mRNA processing factor (CRP1)
Selaginella moellendorffii, MapMan bin assignment (PLAZA 5.0)

Identifier: 16.11.5.2
Parent bin: RNA processing > organelle machinery > post-transcriptional gene expression regulation

Genes assigned to this bin (1):
- SMO180G0012
